Phenylacetate degradation in Denitrovibrio acetiphilus DSM 12809

Class: Aromatic compound metabolism. Proteins placed by automatic annotation (unreviewed entries).

Member: phenylacetate--CoA ligase (EC 6.2.1.30). Genes: Dacet_1871 (D4H0X2), Dacet_1877 (D4H0X8)
  2-phenylacetate + ATP + CoA = phenylacetyl-CoA + AMP + diphosphate [RHEA:20956]
